# Tryptophan metabolism - Arsenophonus apicola ArsBeeUS
KEGG pathway aet00380
Organism: Arsenophonus apicola ArsBeeUS (Prokaryotes > Bacteria > Enterobacteria > Arsenophonus)
The steps and any description are KEGG's general ones. This genome's genes are matched to them by orthology.
Only part of this genome's gene assignments is listed here.
Class: Metabolism > Amino acid metabolism

## Reactions
* 3-Hydroxyanthranilate => Cinnavalininate. 2 3-Hydroxyanthranilate + 4 Oxygen <=> Cinnavalininate + 2 Superoxide + 2 Hydrogen peroxide + 2 H+ (R02670, EC 1.11.1.6). Catalysed by catalase: LDL57_05445.
* 3-Indoleacetonitrile => Indole-3-acetate. 3-Indoleacetonitrile + 2 H2O <=> Indole-3-acetate + Ammonia (R03093, EC 3.5.5.1). Catalysed by nitrilase: LDL57_01250.
* 2-Oxoadipate => Glutaryl-CoA. 2-Oxoadipate + CoA + NAD+ <=> Glutaryl-CoA + CO2 + NADH + H+ (R01933, EC 1.2.1.-). Catalysed by dihydrolipoyl dehydrogenase: lpdA (LDL57_12010).
* Crotonoyl-CoA => (S)-3-Hydroxybutanoyl-CoA. (S)-3-Hydroxybutanoyl-CoA <=> Crotonoyl-CoA + H2O (R03026, EC 4.2.1.17). Catalysed by 3-hydroxyacyl-CoA dehydrogenase / enoyl-CoA hydratase / 3-hydroxybutyryl-CoA epimerase: fadJ (LDL57_04735); 3-hydroxyacyl-CoA dehydrogenase / enoyl-CoA hydratase / 3-hydroxybutyryl-CoA epimerase / enoyl-CoA isomerase: fadB (LDL57_13180).
* (S)-3-Hydroxybutanoyl-CoA => Acetoacetyl-CoA. (S)-3-Hydroxybutanoyl-CoA + NAD+ <=> Acetoacetyl-CoA + NADH + H+ (R01975, EC 1.1.1.35). Catalysed by 3-hydroxyacyl-CoA dehydrogenase / enoyl-CoA hydratase / 3-hydroxybutyryl-CoA epimerase: fadJ; 3-hydroxyacyl-CoA dehydrogenase / enoyl-CoA hydratase / 3-hydroxybutyryl-CoA epimerase / enoyl-CoA isomerase: fadB.
